Pathway: Neuroactive ligand signaling - Aspergillus puulaauensis
KEGG pathway apuu04082
Organism: Aspergillus puulaauensis (Eukaryotes > Fungi > Ascomycetes > Eurotiomycetes)
Projected from a reference pathway through KEGG orthologs, so not all of it need apply to this organism.
Class: Environmental Information Processing > Signaling molecules and interaction

Neuroactive ligand signaling is a process where receptors and ligands on the cell membrane initiate intracellular signaling pathways. It plays a crucial role in the development of various brain disorders.

Interactions and regulation (reference wiring, genes placed by orthology):
* 4-Aminobutanoate is linked to APUU_22017S [SLC6A1] (relation type not given).

Genes:
* PKC1 (APUU_12053A): serine/threonine kinase [K02677; EC 2.7.11.13]
* PKA1 (APUU_51174A): camp-dependent protein kinase catalytic subunit [K04345; EC 2.7.11.11]
* PKA2 (APUU_71013A): serine\/threonine protein kinase, AGC [K04345; EC 2.7.11.11]
* GPB1 (APUU_12078A): guanine nucleotide-binding protein G(I)/G(S)/G(T) subunit beta-1 [K04536]
* GPA1 (APUU_11373S): guanine nucleotide-binding protein G(i) subunit alpha [K04630]
* GPA2 (APUU_50769S): guanine nucleotide-binding protein G(i) subunit alpha [K04630]
* APUU_22017S: uncharacterized protein [K05034]
